Organism: Cellulomonas soli. Proteins placed by automatic annotation (unreviewed entries).

Sub-pathway: 5-phospho-alpha-D-ribose 1-diphosphate from D-ribose 5-phosphate (route I)
Step 1 of 1: ribose-phosphate diphosphokinase (EC 2.7.6.1). Genes: prs (CSO01_31970, A0A512PH79)
  D-ribose 5-phosphate + ATP = 5-phospho-alpha-D-ribose 1-diphosphate + AMP + H(+) [RHEA:15609]

Pathway: 5-phospho-alpha-D-ribose 1-diphosphate biosynthesis (metabolic intermediate biosynthesis) in Cellulomonas soli.
